EMBL GEMs Bartonella australis Aust NH1: Cysteine Metabolism
Organism: Bartonella australis Aust NH1
6 reactions and 7 genes.
The model file names no subsystems; reactions are grouped by the subsystem or pathway that their identifiers have in BiGG, VMH, KEGG or MetaCyc, so a group may be only a fragment of its pathway.

- Cys-Gly + H2O => L-Cysteine + Glycine in the cytosol. Alanyl aminopeptidase (cys-gly) (EC 3.4.13.18), encoded by WP_015397534.1 or WP_015397791.1.
- ATP + GTP + H2O + Sulfate => Adenosine 5'-phosphosulfate + GDP + Phosphate + Diphosphate in the cytosol. Sulfate adenyltransferase (EC 2.7.7.4), encoded by WP_015397909.1.
- Adenosine 5'-phosphosulfate + ATP => ADP + H+ + 3'-Phosphoadenylyl sulfate in the cytosol. Adenylyl-sulfate kinase (EC 2.7.1.25), no gene assigned.
- 3'-Phosphoadenylyl sulfate + Reduced thioredoxin => 2 H+ + Adenosine 3',5'-bisphosphate + Sulfite + Oxidized thioredoxin in the cytosol. Phosphoadenylyl-sulfate reductase (thioredoxin) (EC 1.8.4.8), encoded by WP_015397425.1.
- H2O + Adenosine 3',5'-bisphosphate => AMP + Phosphate in the cytosol. 3',5'-bisphosphate nucleotidase (EC 3.1.3.7), encoded by WP_015397592.1.
- Glutaredoxin (reduced) + 3'-Phosphoadenylyl sulfate => Glutaredoxin (oxidized) + 2 H+ + Adenosine 3',5'-bisphosphate + Sulfite in the cytosol. Phosphoadenylyl-sulfate reductase (glutaredoxin) (EC 1.8.4.8), encoded by WP_015397722.1 or WP_015398105.1.

Genes: WP_015397534.1, WP_015397791.1, WP_015397592.1, WP_015397425.1, WP_015397722.1, WP_015398105.1, WP_015397909.1